A KEGG organism pathway
Organism: Parascardovia denticolens (Prokaryotes > Bacteria > Actinomycetota > Parascardovia)
The steps and any description are KEGG's general ones. This genome's genes are matched to them by orthology.

## Reactions
  L-Serine => Pyruvate. L-Serine <=> Pyruvate + Ammonia (R00220, EC 4.3.1.17). Catalysed by L-serine dehydratase: PSDT_0065.
  Dihydrolipoylprotein => Lipoylprotein. Dihydrolipoylprotein + NAD+ <=> Lipoylprotein + NADH + H+ (R03815, EC 1.8.1.4). Catalysed by dihydrolipoyl dehydrogenase: PSDT_0974.
  D-Glycerate => 2-Phospho-D-glycerate. D-Glycerate + ATP <=> 2-Phospho-D-glycerate + ADP (R08572, EC 2.7.1.165). Catalysed by glycerate 2-kinase: PSDT_1440.
  2-Phospho-D-glycerate <=> 3-Phospho-D-glycerate (R01518, EC 5.4.2.11). Catalysed by 2,3-bisphosphoglycerate-dependent phosphoglycerate mutase: PSDT_1143.

## Other genes on the map
  PSDT_0350: glycine cleavage system H protein [K02437]

The pathway described above: Glycine, serine and threonine metabolism - Parascardovia denticolens
KEGG pathway pdo00260
Class: Metabolism > Amino acid metabolism
